# Mycolic acid biosynthesis - Flagellimonas sp. CMM7
KEGG pathway flb00074
Organism: Flagellimonas sp. CMM7 (Prokaryotes > Bacteria > Bacteroidota > Flagellimonas)
Projected from a reference pathway through KEGG orthologs, so not all of it need apply to this organism.
Class: Metabolism > Lipid metabolism

Reactions
* Malonyl-CoA + Acyl-carrier protein => Malonyl-[acyl-carrier protein]. Malonyl-CoA + Acyl-carrier protein <=> CoA + Malonyl-[acyl-carrier protein] (R01626, EC 2.3.1.39). Catalysed by [acyl-carrier-protein] S-malonyltransferase: fabD (LV704_04785).

Other genes on the map
* LV704_09605: acyl carrier protein [K02078]
* LV704_17680: phosphopantetheine-binding protein [K02078]
* LV704_09785: acyl-ACP desaturase [K03921; EC 1.14.19.2, 1.14.19.11, 1.14.19.26]
